L-serine biosynthesis in Mycobacterium avium subsp. hominissuis

Class: Amino-acid biosynthesis. Proteins placed by automatic annotation (unreviewed entries).

Sub-pathway: L-serine from 3-phospho-D-glycerate
Step 1 of 3: phosphoglycerate dehydrogenase (EC 1.1.1.95); 2-oxoglutarate reductase (EC 1.1.1.399). Genes: DFS55_07390 (A0A2U2E2Y7)
  (2R)-3-phosphoglycerate + NAD(+) = 3-phosphooxypyruvate + NADH + H(+) [RHEA:12641]
  (R)-2-hydroxyglutarate + NAD(+) = 2-oxoglutarate + NADH + H(+) [RHEA:49612]
Step 2 of 3: phosphoserine transaminase (EC 2.6.1.52). Genes: serC (DFS55_20385, A0A2A3LAS5)
  O-phospho-L-serine + 2-oxoglutarate = 3-phosphooxypyruvate + L-glutamate [RHEA:14329]
  4-(phosphooxy)-L-threonine + 2-oxoglutarate = (R)-3-hydroxy-2-oxo-4-phosphooxybutanoate + L-glutamate [RHEA:16573]
Step 3 of 3: phosphoserine phosphatase (EC 3.1.3.3). Genes: serB (DFS55_07085, A0A3B6X5V0)
  O-phospho-L-serine + H2O = L-serine + phosphate [RHEA:21208]
  O-phospho-D-serine + H2O = D-serine + phosphate [RHEA:24873]
